698961.3 (emmamglass/bacterialvaginosis_interactions): One carbon pool by folate
Organism: Gardnerella bretellae
13 reactions and 8 genes.
The model file names no subsystems; reactions are grouped by the subsystem or pathway that their identifiers have in BiGG, VMH, KEGG or MetaCyc, so a group may be only a fragment of its pathway.
The model names genes by KEGG entries, such as tmr:Tmar_0918. These are probably homologs, not this organism's own genes.

reaction | equation | compartment | EC | gene rule | PMID
rxn30128_c: 10-Formyltetrahydrofolate:L-methionyl-tRNA N-formyltransferase | 10-Formyltetrahydrofolate + L-Methionyl-tRNA ⇌ Tetrahydrofolate + N-Formylmethionyl-tRNA + H+ | cytosol | 2.1.2.9 | tmr:Tmar_0918 or gva:HMPREF0424_0899 or exm:U719_10860 | -
rxn31923_c: Formate--Tetrahydrofolate Ligase | ATP + Formate + Tetrahydrofolate ⇌ ADP + Phosphate + 10-Formyltetrahydrofolate | cytosol | 6.3.4.3 | gva:HMPREF0424_1261 | -
rxn35246_c: Methenyltetrahydrofolate Cyclohydrolase | H+ + 10-Formyltetrahydrofolate ⇌ H2O + 5-10-Methenyltetrahydrofolate | cytosol | 3.5.4.9 | gva:HMPREF0424_0600 | -
rxn35343_c: N2-Formyl-N1-(5-phospho-D-ribosyl)glycinamide formyltransferase | N-Formyl-GAR + 2 H+ + Tetrahydrofolate ⇌ 5-10-Methenyltetrahydrofolate + H2O + GAR | cytosol | 2.1.2.2 | gva:HMPREF0424_1029 | -
rxn32777_c: Methylenetetrahydrofolate Dehydrogenase (Nadp+) | NADPH + 5-10-Methenyltetrahydrofolate ⇌ NADP + 5-10-Methylenetetrahydrofolate | cytosol | 1.5.1.5 | gva:HMPREF0424_0600 | -
rxn35346_c: 5-Methyltetrahydrofolate:Nad+ Oxidoreductase | 5-10-Methylenetetrahydrofolate + NADH + H+ ⇌ 5-Methyltetrahydrofolate + NAD | cytosol | 1.5.1.20 | gva:HMPREF0424_0933 | -
rxn31870_c: 5,10-methylenetetrahydrofolate reductase (FADH)-(NADP) | NADPH + H+ + 5-10-Methylenetetrahydrofolate ⇌ NADP + 5-Methyltetrahydrofolate | cytosol | 1.5.1.20 | gva:HMPREF0424_0933 | -
rxn12649_c: 5,6,7,8-Tetrahydrofolate:Nadp+ Oxidoreductase | Folate + 2 NADPH + 2 H+ ⇌ 2 NADP + Tetrahydrofolate | cytosol | 1.5.1.3 | gva:HMPREF0424_0405 | -
rxn30104_c: 5,6,7,8-tetrahydrofolate:NADP+ oxidoreductase | NADP + Tetrahydrofolate ⇌ NADPH + H+ + Dihydrofolate | cytosol | 1.5.1.3 | gva:HMPREF0424_0405 | -
rxn01601_c: Dihydrofolate:NAD+ oxidoreductase | NAD + Dihydrofolate ⇌ NADH + H+ + Folate | cytosol | 1.5.1.3 | gva:HMPREF0424_0405 | -
rxn14120_c: 5,6,7,8-Tetrahydrofolate:NAD+ oxidoreductase | 2 NAD + Tetrahydrofolate ⇌ 2 NADH + 2 H+ + Folate | cytosol | 1.5.1.3 | gva:HMPREF0424_0405 | -
rxn01602_c: Dihydrofolate:NADP+ oxidoreductase | NADP + Dihydrofolate ⇌ NADPH + H+ + Folate | cytosol | 1.5.1.3 | gva:HMPREF0424_0405 | -
rxn32434_c: 5,6,7,8-Tetrahydrofolate:NAD+ oxidoreductase | NADH + H+ + Dihydrofolate ⇌ NAD + Tetrahydrofolate | cytosol | 1.5.1.3 | gva:HMPREF0424_0405 | -